RNA biosynthesis > RNA polymerase II-dependent transcription > transcription initiation > SNAP snRNA transcription factor complex > component SNAPC3/SRD2
Populus trichocarpa, MapMan bin assignment (PLAZA 5.0)

Identifier: 15.3.3.7.2
Parent bin: RNA biosynthesis > RNA polymerase II-dependent transcription > transcription initiation > SNAP snRNA transcription factor complex

Genes assigned to this bin (1):
- LOC7474040 (snRNA-activating protein complex subunit)
